Organism: Ruminiclostridium cellulolyticum H10, genome GCF_000022065.1 (Clostridia); 5 of 15 orthologous groups of one pathway present.

- NuoC, NADH:ubiquinone oxidoreductase 27 kD subunit (chain C) (COG0852; EC 7.1.1.2): CCEL_RS16890 (WP_015926709.1, 126 aa)
- NuoL, Membrane H+-translocase/NADH:ubiquinone oxidoreductase subunit 5 (chain L)/Multisubunit Na+/H+ antiporter, MnhA subunit (COG1009; EC 7.1.1.2): CCEL_RS16905 (WP_015926712.1, 661 aa)
- NuoI, Formate hydrogenlyase subunit 6/NADH:ubiquinone oxidoreductase 23 kD subunit (chain I) (COG1143; EC 7.1.1.2): CCEL_RS02795 (WP_015924107.1, 68 aa), CCEL_RS05525 (WP_015924617.1, 260 aa), CCEL_RS08115 (WP_015925075.1, 399 aa), CCEL_RS08505 (WP_015925152.1, 266 aa), CCEL_RS11650 (WP_015925733.1, 623 aa), CCEL_RS16880 (WP_015926707.1, 124 aa)
- NuoF, NADH:ubiquinone oxidoreductase, NADH-binding 51 kD subunit (chain F) (COG1894; EC 7.1.1.2): CCEL_RS11290 (WP_015925667.1, 597 aa), CCEL_RS11650 (WP_015925733.1, 623 aa), CCEL_RS12495 (WP_041706744.1, 429 aa)
- NuoE, NADH:ubiquinone oxidoreductase 24 kD subunit (chain E) (COG1905; EC 7.1.1.2): CCEL_RS11305 (WP_015925670.1, 163 aa), CCEL_RS11635 (WP_015925730.1, 86 aa), CCEL_RS11655 (WP_015925734.1, 157 aa), CCEL_RS12500 (WP_041706746.1, 156 aa)
Not found in this genome: NuoB (COG0377), NuoD (COG0649), NuoK (COG0713), NuoA (COG0838), NuoJ (COG0839), NuoH (COG1005), NuoN (COG1007), NuoM (COG1008), NuoG (COG1034), NDUFA12 (COG3761)

Pathway or system: NADH dehydrogenase.
